Organism: Paenibacillus dendritiformis C454. Proteins placed by automatic annotation (unreviewed entries).

Member: methylisocitrate lyase (EC 4.1.3.30). Genes: prpB (PDENDC454_00510, H3S9A2)
  (2S,3R)-3-hydroxybutane-1,2,3-tricarboxylate = pyruvate + succinate [RHEA:16809]

Pathway: propanoate degradation (organic acid metabolism) in Paenibacillus dendritiformis C454.
